Regulon: M569_12173 targets
Species: Genlisea aurea
Database: PlantRegMap
Method: promoter scan with the factor's binding motif, no further support

Genes with the motif in their promoter (310):
M569_03847, M569_13850, M569_11961, M569_05672, M569_15345, M569_02596, M569_06367, M569_14083, M569_14885, M569_01906, M569_16402, M569_07816, M569_07362, M569_15787, M569_08705, M569_03385, M569_12011, M569_04021, M569_12944, M569_10656, M569_09531, M569_15893, M569_04360, M569_04387, M569_13182,
M569_01846, M569_17140, M569_13602, M569_02169, M569_14021, M569_02170, M569_03833, M569_16805, M569_05314, M569_11566, M569_11495, M569_09768, M569_00469, M569_07501, M569_14082, M569_05482, M569_17381, M569_02637, M569_00763, M569_11005, M569_11349, M569_05740, M569_06133, M569_09295, M569_08246,
M569_14897, M569_01360, M569_17015, M569_16245, M569_04582, M569_12183, M569_17238, M569_02168, M569_12757, M569_01971, M569_12432, M569_15688, M569_13886, M569_01500, M569_12392, M569_00303, M569_00579, M569_13139, M569_14119, M569_00956, M569_06504, M569_02462, M569_03675, M569_06816, M569_08063,
M569_11762, M569_06543, M569_13507, M569_04088, M569_16453, M569_17077, M569_01760, M569_07895, M569_10456, M569_09048, M569_04868, M569_13703, M569_04935, M569_07707, M569_12894, M569_12759, M569_09724, M569_02494, M569_17570, M569_04697, M569_11313, M569_05673, M569_15615, M569_17445, M569_11285,
M569_05738, M569_12957, M569_06286, M569_04870, M569_03386, M569_02814, M569_14886, M569_01650, M569_13433, M569_05790, M569_02972, M569_12313, M569_06618, M569_06218, M569_05102, M569_02947, M569_13310, M569_13981, M569_16938, M569_10673, M569_08628, M569_09395, M569_07401, M569_03161, M569_05891,
M569_15616, M569_03812, M569_12575, M569_02174, M569_07038, M569_07514, M569_03768, M569_00974, M569_04607, M569_04044, M569_01485, M569_00761, M569_17658, M569_08895, M569_03162, M569_09764, M569_07045, M569_15527, M569_09432, M569_00476, M569_03783, M569_08750, M569_08212, M569_03468, M569_06181,
M569_05364, M569_07992, M569_16552, M569_10956, M569_01024, M569_11439, M569_16760, M569_05481, M569_06530, M569_06540, M569_01380, M569_08624, M569_13683, M569_13572, M569_01973, M569_12248, M569_11383, M569_13656, M569_05831, M569_17567, M569_01777, M569_10282, M569_12579, M569_04040, M569_08021,
M569_17130, M569_14267, M569_13971, M569_09516, M569_06201, M569_00670, M569_11112, M569_09901, M569_10664, M569_16529, M569_07686, M569_08631, M569_11287, M569_07323, M569_03641, M569_04519, M569_02950, M569_04886, M569_06922, M569_06421, M569_12765, M569_16936, M569_08197, M569_14990, M569_04135,
M569_05006, M569_08247, M569_13505, M569_05035, M569_07149, M569_12540, M569_15690, M569_02019, M569_08055, M569_00139, M569_04182, M569_04191, M569_07656, M569_06394, M569_07279, M569_07666, M569_03697, M569_06709, M569_05329, M569_00602, M569_01180, M569_07932, M569_05996, M569_07789, M569_11347,
M569_06856, M569_08871, M569_05260, M569_11927, M569_13185, M569_01729, M569_00750, M569_08228, M569_17438, M569_12222, M569_16182, M569_01656, M569_02175, M569_04179, M569_02772, M569_13489, M569_12387, M569_02372, M569_13031, M569_05042, M569_03920, M569_01136, M569_11385, M569_08082, M569_05635,
M569_14096, M569_04952, M569_04891, M569_07818, M569_05234, M569_11318, M569_12985, M569_06643, M569_12892, M569_14147, M569_09365, M569_16822, M569_07049, M569_05257, M569_00163, M569_12386, M569_05007, M569_01151, M569_03709, M569_09846, M569_01904, M569_00368, M569_05348, M569_17048, M569_14878,
M569_13036, M569_02995, M569_03135, M569_11117, M569_09173, M569_12602, M569_15521, M569_04619, M569_16618, M569_03645, M569_01501, M569_04202, M569_17230, M569_04650, M569_13791, M569_15092, M569_12932, M569_08881, M569_15859, M569_08680, M569_13982, M569_02307, M569_14678, M569_06271, M569_11541,
M569_08226, M569_09567, M569_09178, M569_06071, M569_15829, M569_06144, M569_11764, M569_16174, M569_04571, M569_05350
